Glyoxylate and dicarboxylate metabolism in Desulfatirhabdium butyrativorans DSM 18734
Subsystem of EMBL GEMs Desulfatirhabdium butyrativorans DSM 18734, a genome-scale metabolic model of Desulfatirhabdium butyrativorans DSM 18734. It holds 3 reactions and 2 genes.
The model file names no subsystems; reactions are grouped by the subsystem or pathway that their identifiers have in BiGG, VMH, KEGG or MetaCyc, so a group may be only a fragment of its pathway.

reaction | equation | compartment | EC | gene rule | PMID
GLYCTO1: Glycolate oxidase | Glycolate + O2 → Glyoxylate + Hydrogen peroxide | cytosol | 1.1.3.15 | WP_028325118.1 | -
SPT_syn: Serine-glyoxilate aminotransferase | Glyoxylate + L-Serine ⇌ Glycine + Hydroxypyruvate | cytosol | 2.6.1.45 | - | -
GLYO1: Glycine oxidase | Glycine + H2O + O2 → Glyoxylate + Hydrogen peroxide + Ammonium | cytosol | 1.4.3.19, 1.4.3.3 | WP_028323725.1 | -

Genes: WP_028325118.1, WP_028323725.1